Organism: Portunus trituberculatus. Proteins placed by automatic annotation (unreviewed entries).

Other members. Genes: PLPP5 (E2C01_095303, A0A5B7JSP7)

Pathway: phospholipid metabolism (lipid metabolism) in Portunus trituberculatus.
